Traes_6AL_0D7866801 targets (part 1 of 2)
Triticum aestivum, PlantRegMap

Genes with the motif in their promoter (1305):
Traes_2AL_55A281C0F, Traes_5BS_D958E1A7E, Traes_1BL_D406F09CA, Traes_2AS_28CFE9EB7, Traes_4AS_627000E19, Traes_6AL_C977B637C, Traes_2BS_9F9F7AC78, Traes_3AL_64AD310571, TRAES3BF043600050CFD_g, Traes_5BL_03D637203, TRAES3BF273300010CFD_g, Traes_2BL_4611C1667, Traes_1BL_72110F11A, Traes_7AL_97A54468E, Traes_7AL_976D6E1B9, Traes_5BL_3B2B6C933, Traes_5DS_45B42608B, Traes_1BL_DB8B42F00, TRAES3BF110100130CFD_g, Traes_2BL_982E660DA, Traes_4DL_5624AF463, Traes_1AL_3DA7CD721, Traes_5BL_DC6216475, TRAES3BF077900040CFD_g, Traes_4BS_3AA0E725F,
Traes_4DL_ED9470FA4, Traes_2DL_4D260CDD4, Traes_5BL_8913BB15E, Traes_2DL_02A40DAE4, Traes_2DS_2D035BAFD, Traes_7BL_C57F4BBC7, Traes_4DL_5996F830E, Traes_7DS_B8D8503092, Traes_7AL_50EA0D765, Traes_5DL_2AB5500EF, TRAES3BF066100070CFD_g, Traes_2AS_95724269A, EPlTAEG00000008105, Traes_6DL_E92F1722C, TRAES3BF036400020CFD_g, Traes_3AL_C7A040601, Traes_5BL_DE2B4A076, Traes_3B_3C3617D78, Traes_4BS_260FE6F1B, Traes_5BL_4404AA78D, Traes_7BS_C07116D06, Traes_2AL_F8C79ABBD, Traes_4AL_3B05D8EC6, Traes_2DL_868347615, Traes_1AS_FCEBE0781,
Traes_5BL_B76D7FAC6, Traes_2BL_213FDF755, Traes_2AL_957BFFA5F, Traes_5DL_F6A03D74E, Traes_3B_597AD2CBA, Traes_7BL_112FDC5EF, Traes_6DS_E609E56F7, Traes_4AL_CCC78A9AB, Traes_2BL_EDACDB387, Traes_2AS_D3CF7257B, Traes_2BS_FCEF3DBF1, Traes_6BL_C429AD3BB1, Traes_7DL_B8084A8ED, TRAES3BF091900140CFD_g, Traes_6BS_04B688982, Traes_2BS_376A2FCDB, Traes_4AS_4FDD11A23, Traes_4AL_8ECAE34E1, Traes_4DS_8DA279F0E, Traes_7BS_F7433ACA4, Traes_2BS_DDF26C784, Traes_4DL_613F637FE, Traes_6AL_08FB81F3E, Traes_3AS_80B17F967, Traes_5BL_635B0AB02,
TRAES3BF074400090CFD_g, TRAES3BF076800040CFD_g, Traes_2AS_620B821281, Traes_2DS_F9515B672, Traes_1AS_A4687B896, Traes_6DL_013E2BAB4, TRAES3BF084200010CFD_g, Traes_4BS_C1AB2DDA8, Traes_2DL_BB8506245, Traes_1DL_48EF42BF6, Traes_1AL_1A93B0C96, Traes_7BS_1E97A291D, Traes_2BL_C32299FFD, Traes_1DS_B4DEEED88, Traes_2BS_1E88E202F, Traes_5DL_35E6E680B, Traes_6DL_CC76E71CB, Traes_4BL_E1B5FCBD3, Traes_1BS_E38D62963, EPlTAEG00000006364, Traes_7AL_A435769E4, Traes_6DS_4A5A59E92, TRAES3BF028400010CFD_g, Traes_2BS_0083D53CA, Traes_3AL_F94F943C4,
Traes_5AL_562384C2D, Traes_5BL_2A8C54C5C, Traes_6AS_472331C3D, Traes_7DL_83767DD94, Traes_6AS_5758F00DF, Traes_5BL_10BAF2535, Traes_5BL_FB5052CEC1, Traes_5DS_2D675A073, Traes_1BS_A64E4F602, Traes_5BL_4643BCA92, Traes_4BL_701AFFB1C, EPlTAEG00000005479, Traes_2AS_6A075D5AD, Traes_1DL_67B1E7A2D, EPlTAEG00000004544, Traes_6AS_39971C41C1, Traes_6DL_A7718C8D6, Traes_5DS_7EA171D66, Traes_7AL_AF0251049, Traes_2BL_B2AE84667, Traes_4DL_C8F981B31, Traes_4BL_CA75218B5, Traes_4DL_1A16D63C2, Traes_5DS_BFE49252D1, Traes_2BS_864AB1284,
Traes_2AS_51739A52D, Traes_2DS_97A54468E, Traes_2AL_07027B0EC, Traes_7AS_8EFC08C78, TRAES3BF039400110CFD_g, Traes_6DL_1FD00AF99, Traes_5BL_4329BF6A2, Traes_1BS_8162039493, Traes_7BL_8849C9100, Traes_6AS_37AC8E636, Traes_4BS_75DE8DFF7, TRAES3BF117500120CFD_g, TRAES3BF151400010CFD_TG, Traes_1BS_8A19C460B, Traes_5BL_0F4355CA9, Traes_1DS_C1D7139D7, TRAES3BF136000070CFD_g, Traes_2AL_21B8BCA9C, Traes_5BL_6688D6ECE, Traes_2AL_2F860EA8F, Traes_1DL_F4B23A668, Traes_5AL_E8F570C66, TRAES3BF130100040CFD_g, Traes_2AL_7166BAD57, TRAES3BF032500040CFD_g,
Traes_4DS_AFB45548E, Traes_1BL_730B77AAC, Traes_5DL_BB3AFE376, Traes_4AL_F68BCA960, Traes_2AL_FF5CD5AD3, Traes_4AL_987BF5EF5, Traes_4DS_320ED10EB, Traes_2BS_7A0BC2C34, TRAES3BF057600070CFD_g, Traes_6DS_240EB08D5, Traes_2BL_AE6424882, Traes_6AS_2AA7024FD, Traes_4BS_BE77F8640, TRAES3BF049800040CFD_g, Traes_2BS_97A54468E, Traes_4DL_779A0CAE9, Traes_7AL_34D6E5034, Traes_2DL_983FF0B63, Traes_1AL_680ECC3CB, Traes_2DL_2E80CEB2A, Traes_4AS_D4EDEAF05, Traes_4DS_093697936, Traes_6AL_7E8A1BFBE, Traes_5BS_AEDEDAF01, Traes_5DL_BA62E6F06,
Traes_6AL_B27D57521, Traes_2DL_89A313AC3, Traes_2BL_989D24A40, Traes_2AS_6F531FBB5, Traes_7BS_4014D9044, TRAES3BF116200250CFD_g, Traes_1BL_CE6B3DAEB, Traes_1DL_5A078CBF3, Traes_5BS_C460CEDFB, Traes_5DS_643EDFE5B, TRAES3BF109900050CFD_g, Traes_1AL_BBB7C1CEE, Traes_1AS_ABA784C7C, Traes_6AS_CC814F9FC, TRAES3BF052400030CFD_g, Traes_5DS_48052B9FC, Traes_5BL_3747CBE22, Traes_5DL_4862AE72A, Traes_5DL_97547185D, Traes_4AS_1A74C1A12, Traes_6DL_8D7BB38AF, Traes_4BL_760143D11, Traes_2BS_D583D1FD6, Traes_1DL_A17D0D20B, Traes_2AL_5AE078077,
Traes_7BL_D5E96B3C6, Traes_1AS_A4B0D42DF, Traes_6BS_E56B3C28D, Traes_4AS_F0F7FAD24, Traes_3AL_3FA4AAAC7, Traes_3AS_76A815719, Traes_2BS_E67905E6E, Traes_1BS_CFF6DF7BB, Traes_6BS_96BDF5B4E1, Traes_3DS_65DBABEAA, Traes_2AS_FFF1D82CD, TRAES3BF048200010CFD_g, Traes_1BL_93285025D, Traes_2BL_DA6EFC2ED, Traes_1AS_180C8DF63, Traes_4DS_EB00CB9D2, Traes_5AL_F0ED0FA39, Traes_7AL_113B64D31, EPlTAEG00000003032, Traes_2DL_3CA548C12, Traes_7DL_1B13C3810, Traes_6DL_54527F2E6, Traes_6DL_D5D7A2BE9, Traes_3AS_B0E7A23E6, Traes_2BL_91FFC853B1,
Traes_6DS_2D5442E04, Traes_2AS_239CDF865, TRAES3BF032000210CFD_g, Traes_7DL_3DA6AF6D7, Traes_1DL_2E49090AA, TRAES3BF035200140CFD_g, Traes_1DL_A2274582B, TRAES3BF059100020CFD_g, Traes_5AL_48D1AC006, Traes_4BS_987FBC376, Traes_7DL_2EA8D5524, Traes_6AL_69AEDA2BE, Traes_4DL_F7C734D2D, Traes_6AS_61729BC43, Traes_7BL_5CA5D7A3E, Traes_6BL_7BDBFACB7, Traes_5BL_E175CF194, Traes_5BL_7C058ACB1, Traes_7DL_57233932C, Traes_4AS_F96A9816C, Traes_2BS_0556636B2, Traes_1BL_B1469B85B, TRAES3BF026500160CFD_g, Traes_2DL_D80FC9CE91, EPlTAEG00000007634,
Traes_2BS_FB3F5E589, TRAES3BF154700090CFD_g, Traes_6AL_81F3E6BBB, Traes_2DS_3663CF5CF, Traes_2BS_92A0A645C, Traes_4BL_38E55D7B4, Traes_2BS_F9EE1FD1D, Traes_4AS_49E073414, Traes_6DS_A170D5BF1, Traes_5BL_2F730509F, Traes_5AL_6FF5E7E6F, Traes_3DS_62C657A01, Traes_5BS_77545E4C2, Traes_4AS_063A9B72A, Traes_5BL_6C0687D31, Traes_2BL_D5FCF8120, Traes_6AL_8C94AE87C, Traes_6DS_066F7755D, TRAES3BF173900080CFD_g, TRAES3BF231500020CFD_g, Traes_2DL_7923A2796, Traes_1DL_5F2B1C36A, Traes_3AS_FF831326D, Traes_5DL_3635C9773, Traes_7AS_32A4F04AA,
Traes_2BL_AAE4048B6, Traes_3AS_860783913, Traes_6DS_B3EBAC01A, Traes_5BL_71FC575B0, TRAES3BF010400110CFD_g, Traes_7AS_BD633B175, Traes_7DL_400B59CB7, TRAES3BF109300030CFD_g, Traes_4AL_510883C9E, Traes_4BL_E8455EAE4, Traes_5BL_D0D5AEEFC, EPlTAEG00000004975, Traes_7DL_6F13E950A, Traes_2DL_0A4B2ED37, Traes_5DS_268147383, Traes_6AL_1FA678952, Traes_4AS_F6BB3D877, Traes_6AL_1CFBCA031, TRAES3BF042500020CFD_g, Traes_4DS_2337DF298, Traes_2BL_B0D669AD9, Traes_2BL_375C8F452, Traes_4BL_D2E80031E, Traes_7DL_4B6FAFD6B, Traes_6AL_E321E35A0,
Traes_2BL_41F803764, Traes_1DS_A44358D5B, Traes_4BS_40C405125, Traes_2AS_5770B959C, EPlTAEG00000003357, Traes_7AS_7020EDED2, Traes_5BL_299B9E6A7, TRAES3BF017000050CFD_g, Traes_6DS_66382DCB4, Traes_7DS_79E9F82AA, TRAES3BF061400020CFD_g, Traes_3DL_5C5DEC232, Traes_6BS_4B4E9338A, Traes_7DL_97A54468E, TRAES3BF052200060CFD_g, Traes_6AS_EAFC36CA6, Traes_2DS_E6705A7AF, Traes_2BL_5191CFAEC, Traes_6BL_EA6409F38, Traes_2AL_5181F4D1F, Traes_4BL_2DCE41036, Traes_4DL_FAC35693E, Traes_5DL_2E02A59D2, Traes_5DL_9E028D04A, Traes_2BL_3A3353970,
Traes_7AS_7DC2551CA, Traes_5DL_43FC1B296, Traes_7AL_D92BCA15C, TRAES3BF030100070CFD_g, Traes_6DL_F1E787360, EPlTAEG00000007378, Traes_2DL_63B4458BF, Traes_2DS_A380503DA, Traes_5BL_766642772, Traes_6BS_1AE1C47BC, Traes_2DL_19B322344, Traes_4DS_0B7F7D070, Traes_2BS_B683C0931, Traes_6AL_8EAF9EFE2, Traes_2DL_9A67DCEEE, Traes_7AL_37251CE8A, Traes_1AS_E59F412BC, Traes_4AL_D00AB8CFA, Traes_2AL_0189B6EE1, Traes_2AS_942884399, Traes_7DL_2490C1608, EPlTAEG00000001411, TRAES3BF159000010CFD_g, Traes_5BL_8D136DB6F, Traes_5BL_A652A05E4,
Traes_5BL_5CC06A447, Traes_4DL_6190A655A, Traes_5DS_D93416D18, Traes_5DL_FB15FCC3C, Traes_6DL_890A310141, Traes_7AS_9993B16CE, Traes_5BL_C0CF6A069, Traes_5BL_090A62310, Traes_5DL_FB19DD1BE, Traes_7DS_E50749E85, Traes_7DS_D6FD2C178, Traes_7DL_B1F1C4F3C, Traes_3DL_85AC9E60D, Traes_4AL_4C64FD46E, Traes_6DL_885B97D07, Traes_1BS_B6D704FD0, Traes_2AL_5D3D93074, Traes_1DS_830C4AC55, Traes_1DL_2B11C55B9, Traes_7DL_D36421981, Traes_2DS_30775DCAD, Traes_5BL_DA36E44C4, Traes_7DL_5F1F26574, Traes_6AS_845A2FBF3, Traes_4AS_4910E9FC01,
Traes_7AS_ECEA82A9C, Traes_4BL_15F760668, TRAES3BF001100020CFD_g, Traes_4BL_F8C1990BA, TRAES3BF178200010CFD_g, TRAES3BF110300130CFD_g, Traes_7DS_B8D8503093, Traes_2BL_690728F61, Traes_4BS_CE7A85CAB, Traes_2DS_4E7D5E94B, Traes_7DS_4634A1B2C, Traes_1AS_FBC23B71F, Traes_2DL_55A36AA24, Traes_5AL_03B1198FE, TRAES3BF058200030CFD_g, Traes_7AS_7D84AE46E, Traes_5BL_8BCE2D83D, Traes_1DL_21384B2A9, Traes_6AL_55FAE0BC8, Traes_7DS_971969F5A, Traes_3DS_2BA4812B7, Traes_7DS_859AAA86F, Traes_2BS_01B85B617, TRAES3BF071300130CFD_g, Traes_1DL_A20157EC5,
Traes_1AL_DE32FBCFA, Traes_7AS_6544BA54F, Traes_1AS_1976C9D1D, Traes_7BL_281FEBFD8, Traes_1DL_7700886371, Traes_7DS_B8D8503094, Traes_4BS_901F82546, Traes_3B_1A3611441, EPlTAEG00000006976, Traes_6DL_78E7C8138, TRAES3BF112700020CFD_g, TRAES3BF076300080CFD_g, Traes_1BL_0B8160708, Traes_4BL_042C2D5EC, TRAES3BF015600050CFD_g, Traes_7AL_4E53A141E, Traes_2BL_752DE4924, Traes_7AS_9E406E718, Traes_4AS_D345AA6AE, Traes_4DL_C535DC340, Traes_4AL_289715EA4, Traes_2AS_5FC555343, Traes_1BL_F0910CE9A, TRAES3BF173900090CFD_g, TRAES3BF009500070CFD_g,
Traes_6AL_F264149FA, Traes_5BL_7DCDD0F91, Traes_2DL_28FF6250C, Traes_6DL_418816B99, Traes_6AS_712D46544, Traes_7AS_0DDB9FFA8, Traes_3B_BC20FDA81, TRAES3BF008800080CFD_g, Traes_2AS_62FFF598C, Traes_7AL_630734D1A, TRAES3BF013700040CFD_g, Traes_7BL_F01457B0F, Traes_2DL_65D07C30B, Traes_1AS_4C5DB717C, Traes_2AL_C5A1063C9, Traes_5BL_97A54468E, Traes_7DL_67AB0F62C, EPlTAEG00000008101, Traes_2BL_F49E62B6E, Traes_2AL_79AFEB3FF, Traes_2AS_486F63CD2, Traes_2AS_F13E5E013, TRAES3BF035300030CFD_g, Traes_2BL_1EE2E375F, Traes_3B_46FD08FE7,
Traes_7DL_27FDC0FC6, Traes_2DL_96644BB09, Traes_5DS_97A54468E, Traes_6BL_C429AD3BB, Traes_5BL_82FB07DFB, Traes_2BS_56BFADC16, Traes_4BS_3DA553B97, Traes_7DL_33193C0C6, Traes_2DS_6CD8340F8, Traes_7AL_FD03D8A1D, Traes_4BL_0940FC4BA, Traes_5BL_5964057A8, TRAES3BF117500070CFD_g, EPlTAEG00000009066, Traes_4AL_DAFC4CA97, EPlTAEG00000003882, TRAES3BF138600040CFD_g, Traes_7BL_921223501, Traes_3B_F4870ACB3, Traes_5BL_DF63F0987, Traes_6AS_2F4FE122C, TRAES3BF094400170CFD_g, TRAES3BF020200110CFD_g, Traes_4BL_9EC7914EB, Traes_2AL_2B01693491,
Traes_2AL_C7F9A77A5, Traes_6BL_25DA156A0, Traes_1BL_0302D9F63, Traes_6AL_3CBFEF197, Traes_5BL_174D06810, Traes_2BL_1E205A6B7, EPlTAEG00000007017, Traes_4DL_2A95387D8, Traes_2BL_EAE8CCD07, Traes_2DL_04BB2BD07, Traes_2DL_E6658488E, Traes_2DS_698DAD811, TRAES3BF073300110CFD_g, Traes_2AS_AFE52A9F8, Traes_1AL_A7FBB0439, Traes_2BS_96BDF5B4E, Traes_2AL_AE2A26BD2, Traes_2AL_3A3918F92, TRAES3BF026300010CFD_g, TRAES3BF136700010CFD_g, Traes_1DS_BAE43269D, Traes_2DS_B03B29709, Traes_5BL_8C2974338, Traes_4AL_F6BB3D877, Traes_4DL_F61325463,
Traes_4DS_524341E95, Traes_2AL_D6F52AD28, TRAES3BF271800030CFD_g, Traes_6BL_1FBF4FEA4, Traes_6DS_97A54468E1, Traes_7BS_E4E44F1371, TRAES3BF016200180CFD_g, Traes_2AL_FE1C7ECBA1, Traes_6DS_173E4335E, Traes_6AL_850660AC3, Traes_3AS_513ECA560, Traes_4BL_5E09B89F5, Traes_2BL_DA592DD43, Traes_1AL_8C0966B88, Traes_1BL_BC256BC22, Traes_5AL_80878209A, Traes_4DL_78705D128, Traes_7AL_3FF4A81EE, Traes_2DL_CEB1E113F, Traes_5BL_B69A790AE1, Traes_5BS_855C0C5F3, EPlTAEG00000001385, TRAES3BF030400070CFD_g, Traes_5DL_46E3AC8D6, Traes_7DS_ADBEEEC10,
Traes_7AS_ADBA71B88, Traes_4DL_9EBDBB772, TRAES3BF043500030CFD_g, Traes_4DS_B473A3BD7, Traes_1BS_9DA08515E, Traes_1DS_1BB34B77B, TRAES3BF039500050CFD_g, Traes_6DL_D8C428186, Traes_5BL_BCF02BB9E, TRAES3BF103000010CFD_g, Traes_6AL_49F9AF7F9, Traes_6DS_4B6FA4C1D, Traes_5BL_F8C4A0ABA, Traes_6DL_B0C13F955, Traes_1AL_FD37BC7B6, Traes_2BL_6BB6FA139, Traes_6BL_FB874195D, TRAES3BF042800060CFD_g, Traes_7DL_1AA867C10, TRAES3BF003100080CFD_g, Traes_4DL_769E43BEC, TRAES3BF111200020CFD_g, Traes_2DL_DFE834534, EPlTAEG00000004137, Traes_3B_29F91AA70,
TRAES3BF044200110CFD_g, TRAES3BF104500030CFD_g, Traes_2DL_44A3AB1E4, Traes_1BS_03C331F79, Traes_4BL_D2BEA94FF, Traes_6AS_39971C41C, Traes_6AS_B4A2C27FA, Traes_5BL_1E484F41F, Traes_5DL_C7F1BB6A0, Traes_2AL_9516D6DAC, Traes_5BL_A6A747ACA, Traes_6AS_658FD4BB5, Traes_2DS_EB6F9DE99, TRAES3BF139100010CFD_g, Traes_1AS_A406259EE, TRAES3BF020200080CFD_g, Traes_5DL_034FFFB0B, EPlTAEG00000000912, TRAES3BF016100020CFD_g, Traes_2AL_61B7762C7, Traes_2BL_1A28DC63E, Traes_3AL_658687F48, Traes_1DL_FB3A0C605, EPlTAEG00000000682, Traes_2BL_C55F59F6A,
EPlTAEG00000001555, Traes_7DL_87A7D324B, Traes_1BL_03F2E22CB, Traes_3DS_54EFC7319, TRAES3BF089200050CFD_g, Traes_4BL_0B60436BB, Traes_5DS_40999A993, Traes_1BL_884FA4347, Traes_3DS_F65670F01, Traes_5BL_B7BF355B1, TRAES3BF001900070CFD_g, Traes_6BL_049B3699A, Traes_2BS_AC423FD9A, EPlTAEG00000006034, Traes_2DS_7736A27EC, Traes_4AL_CC08ED5AD, Traes_2BS_188C86AC7, Traes_5BL_581AE1B59, Traes_2AL_8672AB691, Traes_5DL_5E42F5410, Traes_7DL_CE6909331, Traes_6DS_458F306C01, Traes_2BS_91FAA3304, Traes_2AL_7CEF57402, Traes_7DS_0C16B253B,
Traes_6DL_52B87D89E, Traes_4AS_F7A905B43, TRAES3BF085300020CFD_g, Traes_4AL_D345AA6AE, Traes_1AL_890A31014, Traes_7DL_3632B8F7B, Traes_2DS_F37B7AEBE1, Traes_5DL_2853356CE, TRAES3BF171700040CFD_g, Traes_6AL_9A6E03EFD, Traes_6AL_E52391926, TRAES3BF108400050CFD_g, Traes_2BS_86D242824, Traes_5AL_F525493ED, Traes_6AS_332F30482, Traes_4DL_140E30C0C, Traes_3AS_256A57167, Traes_2BS_FB8DAAE10, TRAES3BF099000060CFD_g, Traes_2BL_90B7C23BB, TRAES3BF159100010CFD_g, TRAES3BF076300030CFD_g, EPlTAEG00000003644, Traes_4DS_82B77BE7E, Traes_1AL_502E34D07,
Traes_7DL_E615DADBC, Traes_3DS_F4F651AE5, Traes_1BS_4E2FA3101, Traes_5DS_7C3E8B2F2, Traes_4AL_0D09E34E6, Traes_6AL_1DC152BCD, Traes_2AL_2EFFD7933, Traes_7AL_36454256C, Traes_7BL_9010A2AC1, TRAES3BF014900010CFD_g, Traes_2AS_336F93284, Traes_5AS_A370E69CB, Traes_6AL_D76E4743E, Traes_1DS_89FDB944A, Traes_6DL_776CE1DCC, EPlTAEG00000009678, Traes_5BL_A4F41E1AD, Traes_7DS_C6A3C10A6, Traes_6BL_7C141C0C2, Traes_5AL_A39A63F43, Traes_7DS_02D084CF2, Traes_2DS_4DE8A013B, Traes_4AL_2F2190057, Traes_3AL_EA1728900, Traes_5BS_19E54A2E0,
Traes_2DL_6F0E66DF4, Traes_6AL_F717679DE, Traes_4AS_4910E9FC0, Traes_7AS_5B2A618A2, Traes_2DL_9925FC341, Traes_5DL_3C9B69EA2, Traes_4BS_96BDF5B4E, Traes_6AS_33E812300, Traes_7DS_B010D4D1E, Traes_5DL_AEFCD7037, TRAES3BF020300060CFD_g, Traes_2BL_7D2114731, TRAES3BF012700060CFD_g, Traes_5BL_8D494D60C, Traes_1AS_F9C024A5D, Traes_4BS_626302BD2, Traes_5BL_CE10853BC, Traes_6DL_65F7E09D2, Traes_4DS_374EC7E93, Traes_3B_1A36114411, TRAES3BF019000090CFD_g, Traes_1BS_5B8E6EC13, Traes_5DL_AF588196A, Traes_5BS_EF6774FAC, Traes_1AL_D46291CE2
